Organism: Mus musculus (translated from human by orthology)

Regulation collected from pathway and interaction resources:
Foxp3 (Forkhead box protein P3) regulates transcription of [this gene product] [HTRIdb; PMID 20554955]

Target: Slc37a3
Identifier: A0A0J9YU14